KDO(2)-lipid A biosynthesis in Devosia equisanguinis

Class: Glycolipid biosynthesis. Proteins placed by automatic annotation (unreviewed entries).

Other members. Genes: acpP_1 (DEVEQU_02886, A0A447IE35)
